Path2Models BMID000000142248: Naphthalene degradation
Organism: Dehalobacter sp. DCA
2 reactions and 1 gene.
The model assigns no subsystems; reactions are grouped by the KEGG pathway of their KEGG reaction, so a group may be only a fragment of its pathway. Arrows are two-way because the pipeline did not curate directions.

1. 1-hydroxymethylnaphthalene:NAD+ oxidoreductase, EC 1.1.1.1
   H(+) + NADH(2-) + 1-naphthaldehyde ⇌ (1-naphthyl)methanol + NAD(+)  (intracellular)
   Genes: DHBDCA_p2270

2. (2-naphthyl)methanol:NAD+ oxidoreductase, EC 1.1.1.1, 1.1.1.90
   H(+) + NADH(2-) + 2-naphthaldehyde ⇌ (2-naphthyl)methanol + NAD(+)  (intracellular)
   Genes: DHBDCA_p2270